RNA processing > RNA modification > tRNA methylation > TRM6-TRM61 tRNA adenosine-methyltransferase complex
Glycine max, MapMan bin assignment (PLAZA 5.0)

Identifier: 16.5.7.1
Parent bin: RNA processing > RNA modification > tRNA methylation
Child terms with annotated genes: RNA processing > RNA modification > tRNA methylation > TRM6-TRM61 tRNA adenosine-methyltransferase complex > component TRM61 (2); RNA processing > RNA modification > tRNA methylation > TRM6-TRM61 tRNA adenosine-methyltransferase complex > component TRM6 (2)

RNA processing > RNA modification > tRNA methylation > TRM6-TRM61 tRNA adenosine-methyltransferase complex > component TRM61 (2):
- LOC102665775 (tRNA (adenine(58)-N(1))-methyltransferase catalytic subunit TRMT61A)
- LOC100793069 (tRNA (adenine(58)-N(1))-methyltransferase catalytic subunit TRMT61A)

RNA processing > RNA modification > tRNA methylation > TRM6-TRM61 tRNA adenosine-methyltransferase complex > component TRM6 (2):
LOC100783601, LOC100788691
